# Polyketide sugar unit biosynthesis - Mycobacterium ostraviense
KEGG pathway mot00523
Organism: Mycobacterium ostraviense (Prokaryotes > Bacteria > Actinomycetota > Mycobacterium)
Projected from a reference pathway through KEGG orthologs, so not all of it need apply to this organism.
Only part of this genome's gene assignments is listed here.
Class: Metabolism > Metabolism of terpenoids and polyketides

dTDP-L-Rha biosynthesis, Glc-1P => dTDP-L-Rha (module M00793, complete in this genome)
(1) D-Glucose 1-phosphate => dTDP-glucose. dTTP + D-Glucose 1-phosphate <=> Diphosphate + dTDP-glucose (R02328, EC 2.7.7.24). Catalysed by glucose-1-phosphate thymidylyltransferase: rfbA (LTS72_22860).
(2) dTDP-glucose => dTDP-4-oxo-6-deoxy-D-glucose. dTDP-glucose <=> dTDP-4-oxo-6-deoxy-D-glucose + H2O (R06513, EC 4.2.1.46). Catalysed by dTDP-glucose 4,6-dehydratase: LTS72_27055.
(3) dTDP-4-oxo-6-deoxy-D-glucose <=> dTDP-4-dehydro-beta-L-rhamnose (R06514, EC 5.1.3.13). Catalysed by dTDP-4-dehydrorhamnose 3,5-epimerase: rfbC (LTS72_20225).
(4) dTDP-4-dehydro-beta-L-rhamnose => dTDP-L-rhamnose. dTDP-L-rhamnose + NADP+ <=> dTDP-4-dehydro-beta-L-rhamnose + NADPH + H+ (R02777, EC 1.1.1.133). Catalysed by dTDP-4-dehydrorhamnose reductase: rfbD (LTS72_19005).

Modules complete in this genome
- dTDP-L-Rha biosynthesis, Glc-1P => dTDP-L-Rha (M00793)
